Pathway: Monobactam biosynthesis - Streptomyces stoeckheimensis
KEGG pathway ssto00261
Organism: Streptomyces stoeckheimensis (Prokaryotes > Bacteria > Actinomycetota > Streptomyces)
Projected from a reference pathway through KEGG orthologs, so not all of it need apply to this organism.
Only part of this genome's gene assignments is listed here.
Class: Metabolism > Biosynthesis of other secondary metabolites

Monobactams are beta-lactam antibiotics containing a monocyclic beta-lactam nucleus, which is structurally different from penicillin and cephalosporin core structures with another fused ring. This diagram shows biosynthesis of nocardicin A, a naturally occurring monobactam, via the pentapeptide formed by condensation of L-4-hydroxyphenylglycine (L-pHPG), L-arginine and L-serine. Other naturally occurring monobactams are also shown but the biosynthetic pathway is not yet fully characterized. Sulfazecin and other 3-aminomonobactamic acid derivatives are derived from serine or threonine, and tabtoxinine-beta-lactam is a phytotoxin. Aztreonam, a synthetic monobactam originally isolated as SQ 26,180 from Chromobacterium violaceum, is the first clinically used monobactam.

## Reactions
Sulfate => Adenylyl sulfate. ATP + Sulfate <=> Diphosphate + Adenylyl sulfate (R00529, EC 2.7.7.4). Catalysed by sulfate adenylyltransferase subunit 2: cysD (ACE1OC_00380), cysD (ACE1OC_09725).
Pyruvate + L-Aspartate 4-semialdehyde => (2S,4S)-4-Hydroxy-2,3,4,5-tetrahydrodipicolinate. L-Aspartate 4-semialdehyde + Pyruvate <=> (2S,4S)-4-Hydroxy-2,3,4,5-tetrahydrodipicolinate + H2O (R10147, EC 4.3.3.7). Catalysed by 4-hydroxy-tetrahydrodipicolinate synthase: dapA (ACE1OC_11620).
(2S,4S)-4-Hydroxy-2,3,4,5-tetrahydrodipicolinate => 2,3,4,5-Tetrahydrodipicolinate. 2,3,4,5-Tetrahydrodipicolinate + NAD+ + H2O <=> (2S,4S)-4-Hydroxy-2,3,4,5-tetrahydrodipicolinate + NADH + H+ (R04198, EC 1.17.1.8). Catalysed by 4-hydroxy-tetrahydrodipicolinate reductase: dapB (ACE1OC_11640).
(2S,4S)-4-Hydroxy-2,3,4,5-tetrahydrodipicolinate => 2,3,4,5-Tetrahydrodipicolinate. 2,3,4,5-Tetrahydrodipicolinate + NADP+ + H2O <=> (2S,4S)-4-Hydroxy-2,3,4,5-tetrahydrodipicolinate + NADPH + H+ (R04199, EC 1.17.1.8). Catalysed by 4-hydroxy-tetrahydrodipicolinate reductase: dapB.

## Other genes on the map
ACE1OC_18935: aspartate-semialdehyde dehydrogenase [K00133; EC 1.2.1.11]
